One subsystem of EMBL GEMs Paraoerskovia marina DSM 21750, a genome-scale metabolic model of Paraoerskovia marina DSM 21750: 5 reactions and 1 gene.
The model file names no subsystems; reactions are grouped by the subsystem or pathway that their identifiers have in BiGG, VMH, KEGG or MetaCyc, so a group may be only a fragment of its pathway.

1. 3,4DHBZt2
   3,4-Dihydroxybenzoate [extracellular space] ⇌ 3,4-Dihydroxybenzoate [periplasm]

2. Arsenate transporter (extracellular to periplasm)
   Arsenate [extracellular space] ⇌ Arsenate [periplasm]

3. 4-hydroxyphenylacetate transport via diffusion (extracellular to periplasm)
   4-Hydroxyphenylacetate [extracellular space] ⇌ 4-Hydroxyphenylacetate [periplasm]
   Genes: WP_029253616.1

4. Protoheme transport irreversible out via diffusion (periplasm to extracellular)
   Protoheme [periplasm] → Protoheme [extracellular space]

5. Salmochelin S4 Fe III transport via ton system extracellular
   H+ [periplasm] + Salmochelin-S4-Fe-III [extracellular space] → H+ [cytosol] + Salmochelin-S4-Fe-III [periplasm]

Subsystem: Transport, Outer Membrane